CTP biosynthesis via de novo pathway in Vibrio rumoiensis 1S-45

Class: Pyrimidine metabolism. Proteins placed by automatic annotation (unreviewed entries).

Sub-pathway: UDP from UMP (UMPK route)
Step 1 of 1: UMP kinase (EC 2.7.4.22). Genes: pyrH (A1QC_01985, A0A1E5E0H1)
  UMP + ATP = UDP + ADP [RHEA:24400]

Sub-pathway: CTP from UDP
Step 2 of 2: CTP synthase (glutamine hydrolyzing) (EC 6.3.4.2). Genes: pyrG (A1QC_14595, A0A1E5E5B2)
  UTP + L-glutamine + ATP + H2O = CTP + L-glutamate + ADP + phosphate + 2 H(+) [RHEA:26426]
  UTP + NH4(+) + ATP = CTP + ADP + phosphate + 2 H(+) [RHEA:16597]
  L-glutamine + H2O = L-glutamate + NH4(+) [RHEA:15889]
